Organism: Galdieria sulphuraria
Source: MapMan bin assignment (Mercator4 X4, Ensembl Plants 39)

Bifunctional uridine kinase and uracil phosphoribosyltransferase (2):
Gasu_11170, Gasu_51620

Cytidine deaminase (1):
Gasu_41700

Ribokinase (1):
Gasu_33210

MapMan bin: Nucleotide metabolism > pyrimidines > salvage pathway
Identifier: 6.2.4
Parent bin: Nucleotide metabolism > pyrimidines
Child terms with annotated genes: Nucleotide metabolism > pyrimidines > salvage pathway > bifunctional uridine kinase and uracil phosphoribosyltransferase (2); Nucleotide metabolism > pyrimidines > salvage pathway > cytidine deaminase (1); Nucleotide metabolism > pyrimidines > salvage pathway > ribokinase (1)
